One subsystem of Sinorhizobium fredii CCBAU45436 (CarolinSchulte/bacteroid-metabolism), a genome-scale metabolic model of Ensifer fredii: 39 reactions and 35 genes.

1. orotate phosphoribosyltransferase, EC 2.4.2.10
   pyrophosphate + Orotidine 5-phosphate <-> 5-Phosphoribosyl diphosphate + Orotate  (cytosol)
   Genes: COBRAProtein31 [AB395_0000121]

2. dihydoorotic acid dehydrogenase, EC 1.3.98.1
   O2 + (S)-Dihydroorotate <-> Orotate + Hydrogen peroxide  (cytosol)
   Genes: COBRAProtein104 [AB395_0000181]

3. uracil phosphoribosyltransferase (r), EC 2.4.2.9
   Uracil + 5-Phosphoribosyl diphosphate <-> pyrophosphate + UMP  (cytosol)
   Genes: COBRAProtein339 [AB395_00003849]

4. UMP kinase, EC 2.7.4.14
   ATP + UMP <-> ADP + UDP  (cytosol)
   Genes: COBRAProtein24 [AB395_00001137] or COBRAProtein521 [AB395_0000843]

5. 5'-nucleotidase (UMP), EC 3.1.3.5
   H2O + UMP -> H+ + orthophosphate + Uridine  (cytosol)
   Genes: COBRAProtein55 [AB395_00001306] or COBRAProtein238 [AB395_00003153]

6. dihydropyrimidinase (dihydrothymine), EC 3.5.2.2
   H2O + 5,6-Dihydrothymine -> H+ + 3-Ureidoisobutyrate  (cytosol)
   Genes: COBRAProtein193 [AB395_00002551]

7. 3 Ureidoisobutyrate amidohydrolase, EC 3.5.1.6
   H+ + H2O + 3-Ureidoisobutyrate -> Ammonia + CO2 + D-3-Amino-isobutanoate  (cytosol)
   Genes: COBRAProtein192 [AB395_00002550]

8. nucleoside-diphosphate kinase (ATP:dUDP), EC 2.7.4.6
   ATP + dUDP <-> ADP + dUTP  (cytosol)
   Genes: COBRAProtein524 [AB395_0000861]

9. nucleoside-diphosphatase (dUDP), EC 3.6.1.23
   H2O + dUTP -> pyrophosphate + dUMP  (cytosol)
   Genes: COBRAProtein368 [AB395_00004163]

10. thymidylate synthase, EC 2.1.1.45
   dUMP + 5,10-Methylenetetrahydrofolate -> 7,8-Dihydrofolate + dTMP  (cytosol)
   Genes: COBRAProtein139 [AB395_00002106]

11. dTMP kinase, EC 2.7.4.9
   ATP + dTMP <-> ADP + dTDP  (cytosol)
   Genes: COBRAProtein86 [AB395_00001657]

12. nucleoside-diphosphate kinase (ATP:dTDP), EC 2.7.4.6
   ATP + dTDP <-> ADP + dTTP  (cytosol)
   Genes: COBRAProtein524 [AB395_0000861]

13. 5'-nucleotidase (dTMP), EC 3.1.3.35
   H2O + dTMP -> H+ + orthophosphate + Thymidine  (cytosol)
   Genes: COBRAProtein55 [AB395_00001306] or COBRAProtein238 [AB395_00003153]

14. thymidine kinase (ATP:thymidine), EC 2.7.1.21
   ATP + Thymidine -> ADP + dTMP  (cytosol)
   Genes: COBRAProtein181 [AB395_00002423] or COBRAProtein452 [AB395_00005830]

15. 5-Methylcytosine aminohydrolase, EC 3.5.2.3
   H2O + 5-Methylcytosine -> Ammonia + Thymine  (cytosol)
   Genes: COBRAProtein418 [AB395_00005330]

16. dihydrothymin dehydrogenase (NADP), EC 1.3.1.2
   NADP+ + 5,6-Dihydrothymine <-> H+ + NADPH + Thymine  (cytosol)
   Genes: COBRAProtein191 [AB395_00002544]

17. nucleoside-diphosphate kinase (ATP:UDP), EC 2.7.4.6
   ATP + UDP <-> ADP + UTP  (cytosol)
   Genes: COBRAProtein524 [AB395_0000861]

18. RNA(ADD), EC 2.7.7.6
   2.6 ATP + 1.6 H2O + GTP + CTP + UTP -> 1.6 H+ + 4 pyrophosphate + 1.6 orthophosphate + 1.6 ADP + 4 RNA  (cytosol)
   Genes: COBRAProtein25 [AB395_00001140]

19. CTP synthase (glutamine), EC 6.3.4.2
   ATP + H2O + L-Glutamine + UTP -> 2 H+ + L-Glutamate + orthophosphate + ADP + CTP  (cytosol)
   Genes: COBRAProtein30 [AB395_00001209] or COBRAProtein301 [AB395_00003602]

20. nucleoside-diphosphate kinase (ATP:CDP), EC 2.7.4.6
   ATP + CDP <-> ADP + CTP  (cytosol)
   Genes: COBRAProtein524 [AB395_0000861]

21. dCTP deaminase, EC 3.5.4.13
   H2O + CTP -> Ammonia + UTP  (cytosol)
   Genes: COBRAProtein76 [AB395_0000154]

22. L-3-aminoisobutyrate transaminase, EC 2.6.1.18
   L-Glutamate + (S)-Methylmalonate semialdehyde <-> 2-Oxoglutarate + L-3-Amino-isobutanoate  (cytosol)
   Genes: COBRAProtein182 [AB395_00002429] and COBRAProtein312 [AB395_00003648]

23. orotidine-5'-phosphate decarboxylase, EC 4.1.1.23
   H+ + Orotidine 5-phosphate -> CO2 + UMP  (cytosol)
   Genes: COBRAProtein364 [AB395_00004141]

24. 5'-nucleotidase (CMP), EC 3.1.3.5
   H2O + CMP -> H+ + orthophosphate + Cytidine  (cytosol)
   Genes: COBRAProtein55 [AB395_00001306] or COBRAProtein238 [AB395_00003153]

25. cytidine deaminase, EC 3.5.4.5
   H2O + Cytidine -> Ammonia + Uridine  (cytosol)
   Genes: COBRAProtein337 [AB395_00003845]

26. Cytidine hydrolase, EC 3.2.2.8
   H2O + Cytidine -> Cytosine + D-Ribose  (cytosol)
   Genes: COBRAProtein260 [AB395_00003276]

27. Cytosine deaminase, EC 3.5.4.1
   H2O + Cytosine -> Ammonia + Uracil  (cytosol)
   Genes: COBRAProtein418 [AB395_00005330]

28. deoxyuridine phosphorylase, EC 2.4.2.23
   H+ + Deoxyuridine + orthophosphate <-> 2-Deoxy-D-ribose 1-phosphate + Uracil  (cytosol)
   Genes: COBRAProtein338 [AB395_00003846]

29. dihydrouracil dehydrogenase (NAD), EC 1.3.1.2
   NAD+ + 5,6-dihydrouracil <-> H+ + NADH + Uracil  (cytosol)
   Genes: COBRAProtein190 [AB395_00002543] or COBRAProtein191 [AB395_00002544]

30. b-ureidopropionase, EC 3.5.1.6
   H+ + H2O + N-Carbamoyl-beta-alanine -> Ammonia + CO2 + beta-Alanine  (cytosol)
   Genes: COBRAProtein192 [AB395_00002550]

31. 5'-nucleotidase (dCMP), EC 3.1.3.5
   H2O + dCMP -> H+ + orthophosphate + Deoxycytidine  (cytosol)
   Genes: COBRAProtein55 [AB395_00001306] or COBRAProtein238 [AB395_00003153]

32. deoxycytidine deaminase, EC 3.5.4.5
   H2O + Deoxycytidine -> Ammonia + Deoxyuridine  (cytosol)
   Genes: COBRAProtein337 [AB395_00003845]

33. ATP deoxyuridine 5 phosphotransferase, EC 2.7.1.21
   ATP + Deoxyuridine -> ADP + dUMP  (cytosol)
   Genes: COBRAProtein181 [AB395_00002423]

34. cytidylate kinase (CMP), EC 2.7.4.14
   ATP + CMP <-> ADP + CDP  (cytosol)
   Genes: COBRAProtein355 [AB395_00004055]

35. ribonucleoside-diphosphate reductase (CDP), EC 1.17.4.1
   CDP + Reduced thioredoxin -> H2O + dCDP + Oxidized thioredoxin  (cytosol)
   Genes: COBRAProtein491 [AB395_00006429] and COBRAProtein490 [AB395_00006428] and COBRAProtein489 [AB395_00006427]

36. nucleoside-diphosphate kinase (ATP:dCDP), EC 2.7.4.6
   ATP + dCDP <-> ADP + dCTP  (cytosol)
   Genes: COBRAProtein524 [AB395_0000861]

37. dCTP deaminase, EC 3.5.4.13
   H2O + dCTP -> Ammonia + dUTP  (cytosol)
   Genes: COBRAProtein76 [AB395_0000154]

38. ATP CMP phosphotransferase, EC 2.7.4.14
   ATP + dCMP <-> ADP + dCDP  (cytosol)
   Genes: COBRAProtein355 [AB395_00004055]

39. Thioredoxin reductase (NADPH) reversible, EC 1.6.4.5
   H+ + NADPH + Oxidized thioredoxin <-> NADP+ + Reduced thioredoxin  (cytosol)
   Genes: COBRAProtein82 [AB395_00001617] and COBRAProtein475 [AB395_0000626] and COBRAProtein78 [AB395_00001579]

Genes: COBRAProtein338, COBRAProtein31, COBRAProtein418, COBRAProtein524, COBRAProtein491, COBRAProtein490, COBRAProtein489, COBRAProtein193, COBRAProtein339, COBRAProtein25, COBRAProtein368, COBRAProtein181, COBRAProtein192, COBRAProtein337, COBRAProtein24, COBRAProtein521, COBRAProtein139, COBRAProtein86, COBRAProtein30, COBRAProtein301, COBRAProtein452, COBRAProtein364, COBRAProtein55, COBRAProtein238, COBRAProtein190, COBRAProtein191, COBRAProtein355, COBRAProtein76, COBRAProtein82, COBRAProtein475, COBRAProtein78, COBRAProtein182, COBRAProtein312, COBRAProtein260, COBRAProtein104

Subsystem: Pyrimidine Metabolism